Organism: Panicum hallii var. hallii ("HAL2")

Inferred computationally, by protein orthology, from the curated rice pathway; names of forms and residue numbers follow that pathway's proteins.

Steps:

Step 1. ribose-phosphate diphosphokinase
Inputs: ATP + R5P
Outputs: AMP + PRPP
Takes place in: cytosol
Enzyme or catalyst: ribose phosphate diphosphokinase, ribose phosphate diphosphokinase activity (EC 2.7.6.1)
Where:
  R5P = D-ribofuranose 5-phosphate(2-)
  PRPP = 5-O-phosphonato-alpha-D-ribofuranosyl diphosphate(5-)
  ribose phosphate diphosphokinase = any of GQ55_5G175800, GQ55_4G082700, GQ55_1G022200, GQ55_1G363600

Genes (4): GQ55_1G022200, GQ55_1G363600, GQ55_4G082700, GQ55_5G175800

These steps make up the pathway: PRPP biosynthesis I
Plant Reactome R-PHH-1119278

Part of: Nucleotide metabolism